MapMan bin: Lipid metabolism > lipid droplet-associated activities > associated factor (OBAP)
Species: Medicago truncatula
Database: MapMan bin assignment (PLAZA 5.0)
Identifier: 5.9.7
Parent bin: Lipid metabolism > lipid droplet-associated activities

Genes assigned to this bin (2):
- Medtr3g084870
- Medtr2g017440
